Path2Models BMID000000140496: Cyanoamino acid metabolism
Organism: Ciona intestinalis
5 reactions and 7 genes.
The model assigns no subsystems; reactions are grouped by the KEGG pathway of their KEGG reaction, so a group may be only a fragment of its pathway. Arrows are two-way because the pipeline did not curate directions.

- (6R)-5,10-methylenetetrahydrofolate + H2O + glycine <=> L-serine + (6S)-5,6,7,8-tetrahydrofolate in the intracellular. 5,10-Methylenetetrahydrofolate:glycine hydroxymethyltransferase (EC 2.1.2.1), encoded by LOC100176513 or LOC100187164 or LOC100182526.
- H2O + gamma-Glutamyl-beta-cyanoalanine <=> H(+) + 3-cyano-L-alaninate + L-glutamate in the intracellular. (5-Glutamyl)-peptide:amino-acid 5-glutamyltransferase (EC 2.3.2.2), encoded by LOC100180342 or LOC100181840 or LOC100182976.
- H2O + gamma-glutamyl-beta-aminopropiononitrile <=> β-aminopropionitrile + L-glutamate in the intracellular. gamma-Glutamyl-beta-aminopropiononitrile amidohydrolase (EC 2.3.2.2), encoded by LOC100180342 or LOC100181840 or LOC100182976.
- H(+) + diphosphate(3-) + AMP + L-asparagine zwitterion <=> NH4(+) + ATP + L-aspartate(1-) in the intracellular. L-aspartate:ammonia ligase (AMP-forming) (EC 6.3.1.1, 6.3.5.4), encoded by LOC100185185.
- NH4(+) + L-aspartate(1-) <=> L-asparagine zwitterion + H2O in the intracellular. L-Asparagine amidohydrolase (EC 3.5.1.1, 3.5.1.38, 3.5.5.4), encoded by LOC100185185.

Genes: LOC100176513, LOC100187164, LOC100182526, LOC100180342, LOC100181840, LOC100182976, LOC100185185